Organism: Methanococcus maripaludis S2, genome GCF_000011585.1 (Euryarchaeota); 1 of 2 orthologous groups of one pathway present.

- AsnB, Asparagine synthetase B (glutamine-hydrolyzing) (COG0367; EC 6.3.5.4): MMP_RS04765 (WP_011170862.1, 513 aa), MMP_RS05605 (WP_011171028.1, 597 aa)
Not found in this genome: AsnA (COG2502)

Pathway or system: Asparagine biosynthesis.
